Organism: Caedimonas varicaedens. Proteins placed by automatic annotation (unreviewed entries).

Member: glycerol-3-phosphate dehydrogenase [NAD(P)(+)] (EC 1.1.1.94); glycerol-3-phosphate dehydrogenase (NAD(+)) (EC 1.1.1.8). Genes: gpsA (Cva_00430, A0A0K8MB85)
  sn-glycerol 3-phosphate + NAD(+) = dihydroxyacetone phosphate + NADH + H(+) [RHEA:11092]
  sn-glycerol 3-phosphate + NADP(+) = dihydroxyacetone phosphate + NADPH + H(+) [RHEA:11096]

Pathway: glycerophospholipid metabolism (membrane lipid metabolism) in Caedimonas varicaedens.
